Glyoxylate and dicarboxylate metabolism in Dorea longicatena ERR1022475
Subsystem of AGORA2 Dorea longicatena ERR1022475, a genome-scale metabolic model of Dorea longicatena ERR1022475, version 2.01. It holds 7 reactions and 11 genes.

reaction | equation | compartment | EC | gene rule | PMID
FDH: Formate Dehydrogenase | Formate + Nicotinamide adenine dinucleotide -> Carbon dioxide + Nicotinamide adenine dinucleotide - reduced | cytosol | 1.2.1.2 | ERR1022475.contigs.RAST.CDS.166 | -
GLXO1: Glyoxylate Oxidase | glyoxylate + Water + Nicotinamide adenine dinucleotide -> 2 proton + Nicotinamide adenine dinucleotide - reduced + oxalate(2-) | cytosol | - | ERR1022475.contigs.RAST.CDS.1577 | -
LCARS: lacaldehyde reductase (S-propane-1,2-diol forming) | proton + (S)-lactaldehyde + Nicotinamide adenine dinucleotide - reduced <-> (S)-propane-1,2-diol + Nicotinamide adenine dinucleotide | cytosol | 1.1.1.77 | ERR1022475.contigs.RAST.CDS.1352 | -
PGLYCP: Phosphoglycolate Phosphatase | 2-phosphonatoglycolate(3-) + Water -> glycolate + hydrogenphosphate | cytosol | 3.1.3.18 | ERR1022475.contigs.RAST.CDS.1101 or ERR1022475.contigs.RAST.CDS.2202 | -
TARTD: L(+)-tartrate dehydratase | L-tartrate -> Water + Oxaloacetate | cytosol | 4.2.1.32 | (ERR1022475.contigs.RAST.CDS.2149 or ERR1022475.contigs.RAST.CDS.299) or (ERR1022475.contigs.RAST.CDS.2148 or ERR1022475.contigs.RAST.CDS.300) | -
TRSAR: tartronate semialdehyde reductase irreversible | 2-Hydroxy-3-oxopropanoate + proton + Nicotinamide adenine dinucleotide - reduced -> D-glycerate + Nicotinamide adenine dinucleotide | cytosol | - | ERR1022475.contigs.RAST.CDS.228 or ERR1022475.contigs.RAST.CDS.697 | -
TRSARry: tartronate semialdehyde reductase, NADP | 2-Hydroxy-3-oxopropanoate + proton + Nicotinamide adenine dinucleotide phosphate - reduced <-> D-glycerate + Nicotinamide adenine dinucleotide phosphate | cytosol | 1.1.1.60 | ERR1022475.contigs.RAST.CDS.697 or ERR1022475.contigs.RAST.CDS.228 | -